A KEGG organism pathway
Organism: Sphingosinicella sp. BN140058 (Prokaryotes > Bacteria > Alphaproteobacteria > Sphingosinicella)
Genes are placed on KEGG's reference pathway by orthology. The organism may not use every step.
Only part of this genome's gene assignments is listed here.

Reaction sequence 1:
1. Pantothenate => D-4'-Phosphopantothenate. ATP + Pantothenate <=> ADP + D-4'-Phosphopantothenate (R03018, EC 2.7.1.33). Catalysed by type III pantothenate kinase: ETR14_22615.
2. D-4'-Phosphopantothenate => (R)-4'-Phosphopantothenoyl-L-cysteine. CTP + D-4'-Phosphopantothenate + L-Cysteine <=> CMP + Diphosphate + (R)-4'-Phosphopantothenoyl-L-cysteine (R04231, EC 6.3.2.5). Catalysed by phosphopantothenoylcysteine decarboxylase / phosphopantothenate---cysteine ligase: coaBC (ETR14_25485).
3. (R)-4'-Phosphopantothenoyl-L-cysteine => Pantetheine 4'-phosphate. (R)-4'-Phosphopantothenoyl-L-cysteine <=> Pantetheine 4'-phosphate + CO2 (R03269, EC 4.1.1.36). Catalysed by phosphopantothenoylcysteine decarboxylase / phosphopantothenate---cysteine ligase: coaBC.
4. Pantetheine 4'-phosphate <=> Dephospho-CoA. ATP + Pantetheine 4'-phosphate <=> Diphosphate + Dephospho-CoA (R03035, EC 2.7.7.3). Catalysed by pantetheine-phosphate adenylyltransferase: ETR14_04770.
5. Dephospho-CoA => CoA. ATP + Dephospho-CoA <=> ADP + CoA (R00130, EC 2.7.1.24). Catalysed by dephospho-CoA kinase: ETR14_10590.

Reaction sequence 2 (genes listed for only part of it):
1. L-Valine <=> 3-Methyl-2-oxobutanoic acid. L-Valine + 2-Oxoglutarate <=> 3-Methyl-2-oxobutanoic acid + L-Glutamate (R01214, EC 2.6.1.42). Catalysed by branched-chain amino acid aminotransferase: ETR14_07530.
2. 3-Methyl-2-oxobutanoic acid => 2-Dehydropantoate. 5,10-Methylenetetrahydrofolate + 3-Methyl-2-oxobutanoic acid + H2O <=> Tetrahydrofolate + 2-Dehydropantoate (R01226, EC 2.1.2.11). Catalysed by 3-methyl-2-oxobutanoate hydroxymethyltransferase: panB (ETR14_15395).
3. 2-Dehydropantoate <=> (R)-Pantoate. (R)-Pantoate + NADP+ <=> 2-Dehydropantoate + NADPH + H+ (R02472, EC 1.1.1.169). Catalysed by 2-dehydropantoate 2-reductase: ETR14_04080, ETR14_19595.
4. New starting compound: L-Aspartate => beta-Alanine. Reaction R00489.
5. (R)-Pantoate + beta-Alanine => Pantothenate. ATP + (R)-Pantoate + beta-Alanine <=> AMP + Diphosphate + Pantothenate (R02473, EC 6.3.2.1). Catalysed by pantoate--beta-alanine ligase: ETR14_12030.

Further reactions:
  3-Aminopropanal => beta-Alanine. 3-Aminopropanal + NAD+ + H2O <=> beta-Alanine + NADH + H+ (R00904, EC 1.2.1.3). Catalysed by aldehyde dehydrogenase (NAD+): ETR14_02160.
  Pantetheine 4'-phosphate <=> Dephospho-CoA. Dephospho-CoA + H2O <=> Pantetheine 4'-phosphate + AMP (R03036, EC 3.6.1.9). Catalysed by nucleoside triphosphate diphosphatase: ETR14_24285.
  CoA + Apo-[acyl-carrier protein] => Acyl-carrier protein + Adenosine 3',5'-bisphosphate. CoA + Apo-[acyl-carrier protein] <=> Adenosine 3',5'-bisphosphate + Acyl-carrier protein (R01625, EC 2.7.8.7). Catalysed by holo-[acyl-carrier protein] synthase: ETR14_09340.
  Pyruvate => (S)-2-Acetolactate. (S)-2-Acetolactate + CO2 <=> 2 Pyruvate (R00226, EC 2.2.1.6). Catalysed by acetolactate synthase I/II/III large subunit: ilvB (ETR14_00030), ETR14_10265, ETR14_11465, ETR14_19660; acetolactate synthase I/III small subunit: ilvN (ETR14_00035); acetolactate synthase II small subunit: ETR14_10260.
  (S)-2-Acetolactate => (R)-2,3-Dihydroxy-3-methylbutanoate. (R)-2,3-Dihydroxy-3-methylbutanoate + NADP+ <=> (S)-2-Acetolactate + NADPH + H+ (R04439, EC 1.1.1.86). Catalysed by ketol-acid reductoisomerase: ilvC (ETR14_10270), ilvC (ETR14_23040).
  (R)-2,3-Dihydroxy-3-methylbutanoate => 3-Methyl-2-oxobutanoic acid. (R)-2,3-Dihydroxy-3-methylbutanoate <=> 3-Methyl-2-oxobutanoic acid + H2O (R04441, EC 4.2.1.9). Catalysed by dihydroxy-acid dehydratase: ETR14_00010.
  Pantetheine => Pantetheine 4'-phosphate. ATP + Pantetheine <=> ADP + Pantetheine 4'-phosphate (R02971, EC 2.7.1.33). Catalysed by type III pantothenate kinase: ETR14_22615.
  N-((R)-Pantothenoyl)-L-cysteine => (R)-4'-Phosphopantothenoyl-L-cysteine. ATP + N-((R)-Pantothenoyl)-L-cysteine <=> ADP + (R)-4'-Phosphopantothenoyl-L-cysteine (R04391, EC 2.7.1.33). Catalysed by type III pantothenate kinase: ETR14_22615.

Name of this pathway: Pantothenate and CoA biosynthesis - Sphingosinicella sp. BN140058
KEGG pathway sphs00770
Class: Metabolism > Metabolism of cofactors and vitamins

Modules complete in this genome:
  Valine/isoleucine biosynthesis, pyruvate => valine / 2-oxobutanoate => isoleucine (M00019)
  Coenzyme A biosynthesis, pantothenate => CoA (M00120)
